Organism: Beta vulgaris
Source: MapMan bin assignment (PLAZA 5.0)

Regulatory protein (1):
EL10Ac9g22841

MapMan bin: Cell cycle organisation > mitosis and meiosis > sister chromatid separation > meiosis II spindle orientation
Identifier: 13.3.4.6
Parent bin: Cell cycle organisation > mitosis and meiosis > sister chromatid separation
Child terms with annotated genes: Cell cycle organisation > mitosis and meiosis > sister chromatid separation > meiosis II spindle orientation > regulatory protein (JASON) (1)
